Organism: Actinomadura bangladeshensis. Proteins placed by automatic annotation (unreviewed entries).

Member: D-alanine--D-alanine ligase (EC 6.3.2.4). Genes: ddl (E1284_03480, A0A4R4PEJ5)
  2 D-alanine + ATP = D-alanyl-D-alanine + ADP + phosphate + H(+) [RHEA:11224]
Member: UDP-N-acetylmuramate dehydrogenase (EC 1.3.1.98). Genes: murB (E1284_22595, A0A4R4NSS4)
  UDP-N-acetyl-alpha-D-muramate + NADP(+) = UDP-N-acetyl-3-O-(1-carboxyvinyl)-alpha-D-glucosamine + NADPH + H(+) [RHEA:12248]
Member: glutamate racemase (EC 5.1.1.3). Genes: murI (E1284_12315, A0A4R4P3C3)
  L-glutamate = D-glutamate [RHEA:12813]
Member: UDP-N-acetylmuramoyl-L-alanine--D-glutamate ligase (EC 6.3.2.9). Genes: E1284_27325 (A0A4R4NQ31)
  UDP-N-acetyl-alpha-D-muramoyl-L-alanine + D-glutamate + ATP = UDP-N-acetyl-alpha-D-muramoyl-L-alanyl-D-glutamate + ADP + phosphate + H(+) [RHEA:16429]
Member: UDP-N-acetylglucosamine 1-carboxyvinyltransferase (EC 2.5.1.7). Genes: murA (E1284_20430, A0A4R4NV63)
  phosphoenolpyruvate + UDP-N-acetyl-alpha-D-glucosamine = UDP-N-acetyl-3-O-(1-carboxyvinyl)-alpha-D-glucosamine + phosphate [RHEA:18681]
Member: UDP-N-acetylmuramate--L-alanine ligase (EC 6.3.2.8). Genes: murC (E1284_37580, A0A4R4NAB5)
  UDP-N-acetyl-alpha-D-muramate + L-alanine + ATP = UDP-N-acetyl-alpha-D-muramoyl-L-alanine + ADP + phosphate + H(+) [RHEA:23372]
Member: UDP-N-acetylmuramoyl-L-alanyl-D-glutamate--2,6-diaminopimelate ligase (EC 6.3.2.13). Genes: murE (E1284_27340, A0A4R4NRV3)
  UDP-N-acetyl-alpha-D-muramoyl-L-alanyl-D-glutamate + meso-2,6-diaminopimelate + ATP = UDP-N-acetyl-alpha-D-muramoyl-L-alanyl-gamma-D-glutamyl-meso-2,6-diaminopimelate + ADP + phosphate + H(+) [RHEA:23676]
Member: peptidoglycan glycosyltransferase (EC 2.4.99.28). Genes: rodA (E1284_27115, A0A4R4NQW0)
  [GlcNAc-(1->4)-Mur2Ac(oyl-L-Ala-gamma-D-Glu-L-Lys-D-Ala-D-Ala)](n)-di-trans,octa-cis-undecaprenyl diphosphate + beta-D-GlcNAc-(1->4)-Mur2Ac(oyl-L-Ala-gamma-D-Glu-L-Lys-D-Ala-D-Ala)-di-trans,octa-cis-undecaprenyl diphosphate = [GlcNAc-(1->4)-Mur2Ac(oyl-L-Ala-gamma-D-Glu-L-Lys-D-Ala-D-Ala)](n+1)-di-trans,octa-cis-undecaprenyl diphosphate + di-trans,octa-cis-undecaprenyl diphosphate + H(+) [RHEA:23708]
Member: UDP-N-acetylmuramoyl-tripeptide--D-alanyl-D-alanine ligase (EC 6.3.2.10). Genes: murF (E1284_27335, A0A4R4NUC7)
  D-alanyl-D-alanine + UDP-N-acetyl-alpha-D-muramoyl-L-alanyl-gamma-D-glutamyl-meso-2,6-diaminopimelate + ATP = UDP-N-acetyl-alpha-D-muramoyl-L-alanyl-gamma-D-glutamyl-meso-2,6-diaminopimeloyl-D-alanyl-D-alanine + ADP + phosphate + H(+) [RHEA:28374]
Member: phospho-N-acetylmuramoyl-pentapeptide-transferase (EC 2.7.8.13). Genes: mraY (E1284_27330, A0A4R4NW76)
  UDP-N-acetyl-alpha-D-muramoyl-L-alanyl-gamma-D-glutamyl-meso-2,6-diaminopimeloyl-D-alanyl-D-alanine + di-trans,octa-cis-undecaprenyl phosphate = di-trans,octa-cis-undecaprenyl diphospho-N-acetyl-alpha-D-muramoyl-L-alanyl-D-glutamyl-meso-2,6-diaminopimeloyl-D-alanyl-D-alanine + UMP [RHEA:28386]
Member: undecaprenyldiphospho-muramoylpentapeptide beta-N-acetylglucosaminyltransferase (EC 2.4.1.227). Genes: murG (E1284_37575, A0A4V2XJU5)
  di-trans,octa-cis-undecaprenyl diphospho-N-acetyl-alpha-D-muramoyl-L-alanyl-D-glutamyl-meso-2,6-diaminopimeloyl-D-alanyl-D-alanine + UDP-N-acetyl-alpha-D-glucosamine = di-trans,octa-cis-undecaprenyl diphospho-[N-acetyl-alpha-D-glucosaminyl-(1->4)]-N-acetyl-alpha-D-muramoyl-L-alanyl-D-glutamyl-meso-2,6-diaminopimeloyl-D-alanyl-D-alanine + UDP + H(+) [RHEA:31227]
Member: lipid II isoglutaminyl synthase (glutamine-hydrolyzing) (EC 6.3.5.13); glutaminase (EC 3.5.1.2). Genes: gatD (E1284_10330, A0A4V2XN79)
  beta-D-GlcNAc-(1->4)-Mur2Ac(oyl-L-Ala-gamma-D-Glu-L-Lys-D-Ala-D-Ala)-di-trans,octa-cis-undecaprenyl diphosphate + L-glutamine + ATP + H2O = beta-D-GlcNAc-(1->4)-Mur2Ac(oyl-L-Ala-D-isoglutaminyl-L-Lys-D-Ala-D-Ala)-di-trans,octa-cis-undecaprenyl diphosphate + L-glutamate + ADP + phosphate + H(+) [RHEA:57928]
  L-glutamine + H2O = L-glutamate + NH4(+) [RHEA:15889]
Member: lipid II isoglutaminyl synthase (glutamine-hydrolyzing) (EC 6.3.5.13). Genes: murT (E1284_10335, A0A4R4P8G8)
  beta-D-GlcNAc-(1->4)-Mur2Ac(oyl-L-Ala-gamma-D-Glu-L-Lys-D-Ala-D-Ala)-di-trans,octa-cis-undecaprenyl diphosphate + L-glutamine + ATP + H2O = beta-D-GlcNAc-(1->4)-Mur2Ac(oyl-L-Ala-D-isoglutaminyl-L-Lys-D-Ala-D-Ala)-di-trans,octa-cis-undecaprenyl diphosphate + L-glutamate + ADP + phosphate + H(+) [RHEA:57928]
  beta-D-GlcNAc-(1->4)-Mur2Ac(oyl-L-Ala-gamma-D-O-P-Glu-L-Lys-D-Ala-D-Ala)-di-trans,octa-cis-undecaprenyl diphosphate + NH4(+) = beta-D-GlcNAc-(1->4)-Mur2Ac(oyl-L-Ala-D-isoglutaminyl-L-Lys-D-Ala-D-Ala)-di-trans,octa-cis-undecaprenyl diphosphate + phosphate + H(+) [RHEA:57932]
  beta-D-GlcNAc-(1->4)-Mur2Ac(oyl-L-Ala-gamma-D-Glu-L-Lys-D-Ala-D-Ala)-di-trans,octa-cis-undecaprenyl diphosphate + ATP = beta-D-GlcNAc-(1->4)-Mur2Ac(oyl-L-Ala-gamma-D-O-P-Glu-L-Lys-D-Ala-D-Ala)-di-trans,octa-cis-undecaprenyl diphosphate + ADP [RHEA:59488]
Other members. Genes: E1284_36765 (A0A4R4NAS9), murJ (E1284_30145, A0A4R4NI76), E1284_23730 (A0A4R4NTQ5), E1284_18225 (A0A4R4NVZ7), E1284_23725 (A0A4R4NW79), E1284_24155 (A0A4R4NXT2), E1284_04835 (A0A4R4PAI6), E1284_40400 (A0A4V2XJ33), E1284_36385 (A0A4V2XK21)

Pathway: peptidoglycan biosynthesis (cell wall biogenesis) in Actinomadura bangladeshensis.
